Organism: Oryza alta
Source: MapMan bin assignment (PLAZA 5.0)

Genes assigned to this bin (3):
- GWHGAZTO062688
- GWHGAZTO062689
- GWHGAZTO010498

MapMan bin: Protein translocation > chloroplast > thylakoid membrane SRP insertion system > SRP43-SRP54 transit complex > component cpSRP54
Identifier: 23.1.7.3.2
Parent bin: Protein translocation > chloroplast > thylakoid membrane SRP insertion system > SRP43-SRP54 transit complex
